One subsystem of AGORA2 Lactococcus garvieae TB25, a genome-scale metabolic model of Lactococcus garvieae TB25, version 2.01: 4 reactions and 6 genes.
Reactions are grouped by the subsystem they have in other AGORA2 strains.

reaction | equation | compartment | EC | gene rule | PMID
L-Glutamate 5-Semialdehyde Dehydratase (Spontaneous) | L-Glutamate 5-semialdehyde -> 1-Pyrroline-5-carboxylate + H2O + H+ | cytoplasm | - | - | -
L Citrulline N5 carbamoyldihydrolase | L-citrulline + H2O + 2 H+ -> CO2 + Ammonium + Ornithine | cytoplasm | - | KS7_RS0102370 or WP_019335642.1 or KS7_RS0104675 | -
ornithine carbamoyltransferase | Carbamoyl phosphate + Ornithine <-> L-citrulline + H+ + phosphate | cytoplasm | 2.1.3.3 | 1091040.5.1849_21.peg | -
Ornithine Decarboxylase | H+ + Ornithine -> CO2 + Putrescine | cytoplasm | 4.1.1.17 | WP_003134261.1 or KS7_RS0106680 | -

Subsystem: Urea cycle